Pathway: Glycolysis / Gluconeogenesis - Thermothielavioides terrestris
KEGG pathway ttt00010
Organism: Thermothielavioides terrestris (Eukaryotes > Fungi > Ascomycetes > Sordariomycetes)
Derived from the reference map by orthology, which does not show that the pathway is active here.
Class: Metabolism > Carbohydrate metabolism

Glycolysis is the process of converting glucose into pyruvate and generating small amounts of ATP (energy) and NADH (reducing power). It is a central pathway that produces important precursor metabolites: six-carbon compounds of glucose-6P and fructose-6P and three-carbon compounds of glycerone-P, glyceraldehyde-3P, glycerate-3P, phosphoenolpyruvate, and pyruvate. Acetyl-CoA, another important precursor metabolite, is produced by oxidative decarboxylation of pyruvate. When the enzyme genes of this pathway are examined in completely sequenced genomes, the reaction steps of three-carbon compounds from glycerone-P to pyruvate form a conserved core module, which is found in almost all organisms and which sometimes contains operon structures in bacterial genomes. Gluconeogenesis is a synthesis pathway of glucose from noncarbohydrate precursors. It is essentially a reversal of glycolysis with minor variations of alternative paths.

## Glycolysis (Embden-Meyerhof pathway), glucose => pyruvate (module M00001, complete in this genome)
(1) alpha-D-Glucose => alpha-D-Glucose 6-phosphate. ATP + alpha-D-Glucose <=> ADP + alpha-D-Glucose 6-phosphate (R01786, EC 2.7.1.1). Catalysed by hexokinase: THITE_2110152, THITE_2112792, THITE_2114033.
(2) alpha-D-Glucose 6-phosphate <=> D-Fructose 6-phosphate (R13199, EC 5.3.1.9). Catalysed by glucose-6-phosphate isomerase: THITE_2114782.
(3) D-Fructose 6-phosphate => D-Fructose 1,6-bisphosphate. ATP + D-Fructose 6-phosphate <=> ADP + D-Fructose 1,6-bisphosphate (R00756, EC 2.7.1.11). Catalysed by 6-phosphofructokinase 1: THITE_2112932.
(4) D-Fructose 1,6-bisphosphate <=> Glycerone phosphate + D-Glyceraldehyde 3-phosphate (R01068, EC 4.1.2.13). Catalysed by fructose-bisphosphate aldolase, class II: THITE_2084674, THITE_2114840, THITE_2140511.
(5) Glycerone phosphate <=> D-Glyceraldehyde 3-phosphate. D-Glyceraldehyde 3-phosphate <=> Glycerone phosphate (R01015, EC 5.3.1.1). Catalysed by triosephosphate isomerase (TIM): THITE_2114837, THITE_2118655.
(6) D-Glyceraldehyde 3-phosphate <=> 3-Phospho-D-glyceroyl phosphate. D-Glyceraldehyde 3-phosphate + Orthophosphate + NAD+ <=> 3-Phospho-D-glyceroyl phosphate + NADH + H+ (R01061, EC 1.2.1.12). Catalysed by glyceraldehyde 3-phosphate dehydrogenase (phosphorylating): THITE_2123551.
(7) 3-Phospho-D-glyceroyl phosphate <=> 3-Phospho-D-glycerate. ATP + 3-Phospho-D-glycerate <=> ADP + 3-Phospho-D-glyceroyl phosphate (R01512, EC 2.7.2.3). Catalysed by phosphoglycerate kinase: THITE_2114239.
(8) 3-Phospho-D-glycerate <=> 2-Phospho-D-glycerate. 2-Phospho-D-glycerate <=> 3-Phospho-D-glycerate (R01518, EC 5.4.2.12). Catalysed by 2,3-bisphosphoglycerate-independent phosphoglycerate mutase: THITE_2117229.
(9) 2-Phospho-D-glycerate <=> Phosphoenolpyruvate. 2-Phospho-D-glycerate <=> Phosphoenolpyruvate + H2O (R00658, EC 4.2.1.11). Catalysed by enolase 1/2/3: THITE_2113774.
(10) Phosphoenolpyruvate => Pyruvate. ATP + Pyruvate <=> ADP + Phosphoenolpyruvate (R00200, EC 2.7.1.40). Catalysed by pyruvate kinase: THITE_2117561.

## Gluconeogenesis, oxaloacetate => fructose-6P (module M00003, complete in this genome)
(1) Oxaloacetate => Phosphoenolpyruvate. ATP + Oxaloacetate <=> ADP + Phosphoenolpyruvate + CO2 (R00341, EC 4.1.1.49). Catalysed by phosphoenolpyruvate carboxykinase (ATP): THITE_2110457.
(2) Phosphoenolpyruvate <=> 2-Phospho-D-glycerate. Reaction R00658 (THITE_2113774), as in step 9 of module M00001.
(3) 2-Phospho-D-glycerate <=> 3-Phospho-D-glycerate. Reaction R01518 (THITE_2117229), as in step 8 of module M00001.
(4) 3-Phospho-D-glycerate <=> 3-Phospho-D-glyceroyl phosphate. Reaction R01512 (THITE_2114239), as in step 7 of module M00001.
(5) 3-Phospho-D-glyceroyl phosphate <=> D-Glyceraldehyde 3-phosphate. Reaction R01061 (THITE_2123551), as in step 6 of module M00001.
(6) D-Glyceraldehyde 3-phosphate <=> Glycerone phosphate. Reaction R01015 (THITE_2114837, THITE_2118655), as in step 5 of module M00001.
(7) Glycerone phosphate + D-Glyceraldehyde 3-phosphate <=> D-Fructose 1,6-bisphosphate. Reaction R01068 (THITE_2084674, THITE_2114840, THITE_2140511), as in step 4 of module M00001.
(8) D-Fructose 1,6-bisphosphate => D-Fructose 6-phosphate. D-Fructose 1,6-bisphosphate + H2O <=> D-Fructose 6-phosphate + Orthophosphate (R00762, EC 3.1.3.11). Catalysed by fructose-1,6-bisphosphatase I: THITE_2110333.

## Pyruvate oxidation, pyruvate => acetyl-CoA (module M00307, complete in this genome)
(1) Pyruvate + Thiamin diphosphate => 2-(alpha-Hydroxyethyl)thiamine diphosphate. Pyruvate + Thiamin diphosphate <=> 2-(alpha-Hydroxyethyl)thiamine diphosphate + CO2 (R00014, EC 1.2.4.1, 4.1.1.1). Catalysed by pyruvate dehydrogenase E1 component subunit alpha: THITE_2119876; pyruvate dehydrogenase E1 component subunit beta: THITE_2112699; pyruvate decarboxylase: THITE_2116720.
(2) 2-(alpha-Hydroxyethyl)thiamine diphosphate + Enzyme N6-(lipoyl)lysine <=> [Dihydrolipoyllysine-residue acetyltransferase] S-acetyldihydrolipoyllysine + Thiamin diphosphate (R03270, EC 1.2.4.1). Catalysed by pyruvate dehydrogenase E1 component subunit alpha: THITE_2119876; pyruvate dehydrogenase E1 component subunit beta: THITE_2112699.
(3) [Dihydrolipoyllysine-residue acetyltransferase] S-acetyldihydrolipoyllysine <=> Acetyl-CoA + Enzyme N6-(dihydrolipoyl)lysine. Acetyl-CoA + Enzyme N6-(dihydrolipoyl)lysine <=> CoA + [Dihydrolipoyllysine-residue acetyltransferase] S-acetyldihydrolipoyllysine (R02569, EC 2.3.1.12). Catalysed by pyruvate dehydrogenase E2 component (dihydrolipoyllysine-residue acetyltransferase): THITE_2116187.
Alternative to steps 1-3: Pyruvate => Acetyl-CoA. Pyruvate + CoA + NAD+ <=> Acetyl-CoA + CO2 + NADH + H+ (R00209, EC 1.2.1.104). Catalysed by pyruvate dehydrogenase E1 component subunit alpha: THITE_2119876; pyruvate dehydrogenase E1 component subunit beta: THITE_2112699; dihydrolipoyl dehydrogenase: THITE_2116698; pyruvate dehydrogenase E2 component (dihydrolipoyllysine-residue acetyltransferase): THITE_2116187.
(4) Enzyme N6-(dihydrolipoyl)lysine <=> Enzyme N6-(lipoyl)lysine. Enzyme N6-(dihydrolipoyl)lysine + NAD+ <=> Enzyme N6-(lipoyl)lysine + NADH + H+ (R07618, EC 1.8.1.4). Catalysed by dihydrolipoyl dehydrogenase: THITE_2116698.

## Further reactions
alpha-D-Glucose <=> beta-D-Glucose (R01602, EC 5.1.3.3). Catalysed by aldose 1-epimerase: THITE_2050221, THITE_2123895.
beta-D-Glucose => beta-D-Glucose 6-phosphate. ATP + beta-D-Glucose <=> ADP + beta-D-Glucose 6-phosphate (R01600, EC 2.7.1.1). Catalysed by hexokinase: THITE_2110152, THITE_2112792, THITE_2114033.
alpha-D-Glucose 6-phosphate <=> beta-D-Glucose 6-phosphate (R02739, EC 5.1.3.15, 5.3.1.9). Catalysed by glucose-6-phosphate 1-epimerase: THITE_127436; glucose-6-phosphate isomerase: THITE_2114782.
alpha-D-Glucose 6-phosphate <=> beta-D-Fructose 6-phosphate (R02740, EC 5.3.1.9). Catalysed by glucose-6-phosphate isomerase: THITE_2114782.
Pyruvate <=> Phosphoenolpyruvate. ATP + Pyruvate + H2O <=> AMP + Phosphoenolpyruvate + Orthophosphate (R00199, EC 2.7.9.2). Catalysed by pyruvate, water dikinase: THITE_2050481.
Acetate => Acetyl-CoA. ATP + Acetate + CoA <=> AMP + Diphosphate + Acetyl-CoA (R00235, EC 6.2.1.1). Catalysed by acetyl-CoA synthetase: THITE_2123958.
2-(alpha-Hydroxyethyl)thiamine diphosphate => Acetaldehyde. Acetaldehyde + Thiamin diphosphate <=> 2-(alpha-Hydroxyethyl)thiamine diphosphate (R00755, EC 4.1.1.1). Catalysed by pyruvate decarboxylase: THITE_2116720.
Acetaldehyde <=> Acetate. Acetaldehyde + NAD+ + H2O <=> Acetate + NADH + H+ (R00710, EC 1.2.1.3). Catalysed by aldehyde dehydrogenase (NAD+): THITE_2109382, THITE_2119481, THITE_2123173.
(S)-Lactate <=> Pyruvate. (S)-Lactate + NAD+ <=> Pyruvate + NADH + H+ (R00703, EC 1.1.1.27). Catalysed by L-lactate dehydrogenase: THITE_2051934.
Ethanol <=> Acetaldehyde. Ethanol + NADP+ <=> Acetaldehyde + NADPH + H+ (R00746, EC 1.1.1.2). Catalysed by alcohol dehydrogenase (NADP+): THITE_2093404, THITE_2118200.
Ethanol <=> Acetaldehyde. Ethanol + NAD+ <=> Acetaldehyde + NADH + H+ (R00754, EC 1.1.1.1). Catalysed by S-(hydroxymethyl)glutathione dehydrogenase / alcohol dehydrogenase: THITE_2106655; alcohol dehydrogenase, propanol-preferring: THITE_2171621.
D-Glucose 1-phosphate <=> alpha-D-Glucose 6-phosphate (R00959, EC 5.4.2.2). Catalysed by phosphoglucomutase: THITE_2113222.

## Compounds on the reference map, across all species
Pyruvate; Acetyl-CoA; D-Glucose; Acetate; Oxaloacetate; Thiamin diphosphate; Phosphoenolpyruvate; Acetaldehyde; D-Fructose 6-phosphate; D-Glucose 1-phosphate; Glycerone phosphate; D-Glyceraldehyde 3-phosphate; (S)-Lactate; 3-Phospho-D-glycerate; beta-D-Glucose; 3-Phospho-D-glyceroyl phosphate; alpha-D-Glucose; D-Fructose 1,6-bisphosphate; Ethanol; 2-Phospho-D-glycerate; alpha-D-Glucose 6-phosphate; 2,3-Bisphospho-D-glycerate; beta-D-Glucose 6-phosphate; Salicin; 2-(alpha-Hydroxyethyl)thiamine diphosphate; Arbutin; Arbutin 6-phosphate; Salicin 6-phosphate; Enzyme N6-(lipoyl)lysine; Enzyme N6-(dihydrolipoyl)lysine; [Dihydrolipoyllysine-residue acetyltransferase] S-acetyldihydrolipoyllysine

## Modules complete in this genome
Glycolysis, core module involving three-carbon compounds (M00002)
Gluconeogenesis, oxaloacetate => fructose-6P (M00003)
Glycolysis (Embden-Meyerhof pathway), glucose => pyruvate (M00001)
Pyruvate oxidation, pyruvate => acetyl-CoA (M00307)

## Related pathways
Citrate cycle (TCA cycle); Pentose phosphate pathway; Starch and sucrose metabolism; Pyruvate metabolism; Propanoate metabolism; Carbon fixation by Calvin cycle
